One subsystem of Path2Models BMID000000141043, a genome-scale metabolic model of Pantoea vagans (strain C9-1): 16 reactions and 20 genes.
The model assigns no subsystems; reactions are grouped by the KEGG pathway of their KEGG reaction, so a group may be only a fragment of its pathway. Arrows are two-way because the pipeline did not curate directions.

reaction | equation | compartment | EC | gene rule | PMID
L-Glutamate:ammonia ligase (ADP-forming) | H(+) + L-glutamine zwitterion + ADP + phosphate <=> NH4(+) + ATP + L-glutamate | intracellular | 6.3.1.2 | Pvag_3223 or Pvag_pPag30181 | -
L-Glutamate:NADP+ oxidoreductase (transaminating) | H(+) + 2-oxoglutarate + L-glutamine zwitterion + NADPH <=> NADP(+) + 2 L-glutamate | intracellular | 1.4.1.13 | Pvag_3627 or Pvag_0754 or Pvag_pPag30309 or Pvag_0516 or Pvag_pPag20165 | -
L-glutamate:NAD+ oxidoreductase (transaminating) | H(+) + NADH(2-) + 2-oxoglutarate + L-glutamine zwitterion <=> NAD(+) + 2 L-glutamate | intracellular | 1.4.1.14 | Pvag_3627 or Pvag_0754 or Pvag_pPag30309 or Pvag_0516 or Pvag_pPag20165 | -
L-glutamate:NAD+ oxidoreductase (deaminating) | H2O + NAD(+) + L-glutamate <=> H(+) + NADH(2-) + NH4(+) + 2-oxoglutarate | intracellular | 1.4.1.2, 1.4.1.3, 1.4.1.4 | Pvag_pPag30309 or Pvag_0754 or Pvag_3627 | -
L-Glutamate:NADP+ oxidoreductase (deaminating) | H2O + NADP(+) + L-glutamate <=> H(+) + NH4(+) + 2-oxoglutarate + NADPH | intracellular | 1.4.1.13, 1.4.1.2, 1.4.1.3, 1.4.1.4 | Pvag_pPag30309 or Pvag_0754 or Pvag_3627 | -
NIRBD-RXN.c | 5 H(+) + 3 NADH(2-) + nitrite <=> NH4(+) + 2 H2O + 3 NAD(+) | intracellular | 1.6.6.-, 1.7.1.4 | Pvag_1095 or Pvag_2929 or Pvag_2930 | -
nitrite:NAD+ oxidoreductase | H(+) + NADH(2-) + nitrate <=> nitrite + H2O + NAD(+) | intracellular | 1.17.3.2, 1.7.1.1, 1.7.1.2 | Pvag_1096 or Pvag_2410 or Pvag_2411 or Pvag_2412 or Pvag_2413 | -
nitrite:acceptor oxidoreductase | nitrite + H2O + an oxidized electron acceptor <=> nitrate + AH2 | intracellular | 1.7.99.4 | Pvag_1096 or Pvag_2410 or Pvag_2411 or Pvag_2412 or Pvag_2413 | -
nitrite:ferredoxin oxidoreductase | nitrite + 2 oxidized ferredoxin + H2O <=> 2 reduced ferredoxin + nitrate | intracellular | 1.7.7.2 | Pvag_1096 or Pvag_2410 or Pvag_2411 or Pvag_2412 or Pvag_2413 | -
reduced ferredoxin:dinitrogen oxidoreductase (ATP-hydrolysing) | 8 H(+) + 8 reduced ferredoxin + 16 H2O + 16 ATP + dinitrogen <=> 2 NH4(+) + 8 oxidized ferredoxin + 16 ADP + 16 phosphate + H2 | intracellular | 1.18.6.1 | Pvag_0525 | -
Ammonia:ferredoxin oxidoreductase | 7 H(+) + nitrite + 6 reduced ferredoxin <=> NH4(+) + 6 oxidized ferredoxin + 2 H2O | intracellular | 1.7.7.1 | Pvag_1095 or Pvag_2929 or Pvag_2930 | -
Nitrite reductase (NAD(P)H) | 5 H(+) + nitrite + 3 NADPH <=> NH4(+) + 2 H2O + 3 NADP(+) | intracellular | 1.7.1.4 | Pvag_1095 or Pvag_2929 or Pvag_2930 | -
nitrite:NADP+ oxidoreductase | H(+) + nitrate + NADPH <=> nitrite + H2O + NADP(+) | intracellular | 1.7.1.1, 1.7.1.2, 1.7.1.3 | Pvag_1096 or Pvag_2410 or Pvag_2411 or Pvag_2412 or Pvag_2413 | -
ammonia:ferricytochrome-c oxidoreductase | 6 H(+) + nitrite + 6 ferrocytochrome c <=> NH4(+) + 2 H2O + 6 ferricytochrome c | intracellular | 1.7.2.2 | Pvag_1095 or Pvag_2929 or Pvag_2930 | -
Reduced flavodoxin:dinitrogen oxidoreductase (ATP-hydrolysing) | H2O + ATP + 6 a reduced flavodoxin + dinitrogen <=> 2 NH4(+) + 6 an oxidized flavodoxin + ADP + phosphate | intracellular | 1.19.6.1 | Pvag_0525 | -
carbonate hydro-lyase (carbon-dioxide-forming) | H(+) + bicarbonate <=> CO(2) + H2O | intracellular | 1.6.5.4, 4.2.1.1 | Pvag_0173 or Pvag_0681 or Pvag_1579 or Pvag_2714 | -

Subsystem: Nitrogen metabolism